Organism: Fusobacterium periodonticum 1_1_41FAA
Category: Metabolite Pathway / Metabolic
Propagated by homology from SMP0002105

Summary:
Ethylene glycol, or 1,2-ethanediol, is used to produce substances such as plastics, solvents, surfactants, explosives and cosmetics. Many of these are discarded into waste treatment and landfills. Both aerobic and anaerobic microorganisms can degrade ethylene glycol. While ethylene glycol cannot be used as a carbon source by wild-type E.coli, it can be utilized by isolated mutant strains. These strains contain two regulatory mutations: a mutation that increases propanediol oxidoreductase levels which functions to metabolize propanediol, and increased activity of Glycolaldehyde dehydrogenase to produce glycolate from glycolaldehyde.

Proteins:
Lactaldehyde reductase; ALDEHYDE DEHYDROGENASE

Genes in the diagram:
HMPREF0400_02073, HMPREF0400_01531

Compounds and other labels in the diagram:
Ethylene glycol; Glycolaldehyde; Glycolic acid; Hydrogen Ion; NAD; NADH; Water

Pathway: Ethylene Glycol Degradation (SMP0349827, PW355610)